MapMan bin: Multi-process regulation > circadian clock system > evening element regulation > Evening Complex (EC) > component ELF4
Species: Fragaria vesca
Database: MapMan bin assignment (PLAZA 5.0)
Identifier: 27.1.6.3.3
Parent bin: Multi-process regulation > circadian clock system > evening element regulation > Evening Complex (EC)

Genes assigned to this bin (3):
- FvH4_1g08320
- FvH4_6g34620
- FvH4_7g24450
